Organism: Zoysia japonica ssp. nagirizaki
Source: MapMan bin assignment (PLAZA 5.0)

Genes assigned to this bin (2):
- Zjn_sc00011.1.g01020.1.sm.mkhc
- Zjn_sc00029.1.g03610.1.sm.mkhc

MapMan bin: Vesicle trafficking > post-Golgi trafficking > clathrin coated vesicle (CCV) machinery > AP-1 trans-Golgi network cargo adaptor complex > medium subunit mu (AP1M)
Identifier: 22.3.1.2.3
Parent bin: Vesicle trafficking > post-Golgi trafficking > clathrin coated vesicle (CCV) machinery > AP-1 trans-Golgi network cargo adaptor complex
